Pathway: Terpenoid backbone biosynthesis - Salinivirga cyanobacteriivorans
KEGG pathway blq00900
Organism: Salinivirga cyanobacteriivorans (Prokaryotes > Bacteria > Bacteroidota > Salinivirga)
Derived from the reference map by orthology, which does not show that the pathway is active here.
Class: Metabolism > Metabolism of terpenoids and polyketides

## C5 isoprenoid biosynthesis, non-mevalonate pathway (module M00096, complete in this genome)
Step 1: D-Glyceraldehyde 3-phosphate + Pyruvate <=> 1-Deoxy-D-xylulose 5-phosphate. Pyruvate + D-Glyceraldehyde 3-phosphate <=> 1-Deoxy-D-xylulose 5-phosphate + CO2 (R05636, EC 2.2.1.7). Catalysed by 1-deoxy-D-xylulose-5-phosphate synthase: dxs_3 (L21SP5_02232).
Step 2: 1-Deoxy-D-xylulose 5-phosphate => 2-C-Methyl-D-erythritol 4-phosphate. 2-C-Methyl-D-erythritol 4-phosphate + NADP+ <=> 1-Deoxy-D-xylulose 5-phosphate + NADPH + H+ (R05688, EC 1.1.1.267). Catalysed by 1-deoxy-D-xylulose-5-phosphate reductoisomerase: dxr (L21SP5_02266).
Step 3: 2-C-Methyl-D-erythritol 4-phosphate => 4-(Cytidine 5'-diphospho)-2-C-methyl-D-erythritol. 2-C-Methyl-D-erythritol 4-phosphate + CTP <=> 4-(Cytidine 5'-diphospho)-2-C-methyl-D-erythritol + Diphosphate (R05633, EC 2.7.7.60). Catalysed by 2-C-methyl-D-erythritol 4-phosphate cytidylyltransferase: ispD (L21SP5_02327).
Step 4: 4-(Cytidine 5'-diphospho)-2-C-methyl-D-erythritol => 2-Phospho-4-(cytidine 5'-diphospho)-2-C-methyl-D-erythritol. 4-(Cytidine 5'-diphospho)-2-C-methyl-D-erythritol + ATP <=> 2-Phospho-4-(cytidine 5'-diphospho)-2-C-methyl-D-erythritol + ADP (R05634, EC 2.7.1.148). Catalysed by 4-diphosphocytidyl-2-C-methyl-D-erythritol kinase: ispE (L21SP5_03348).
Step 5: 2-Phospho-4-(cytidine 5'-diphospho)-2-C-methyl-D-erythritol => 2-C-Methyl-D-erythritol 2,4-cyclodiphosphate. 2-Phospho-4-(cytidine 5'-diphospho)-2-C-methyl-D-erythritol <=> 2-C-Methyl-D-erythritol 2,4-cyclodiphosphate + CMP (R05637, EC 4.6.1.12). Catalysed by 2-C-methyl-D-erythritol 2,4-cyclodiphosphate synthase: ispF (L21SP5_03551).
Step 6: 2-C-Methyl-D-erythritol 2,4-cyclodiphosphate => 1-Hydroxy-2-methyl-2-butenyl 4-diphosphate. 2-C-Methyl-D-erythritol 2,4-cyclodiphosphate + 2 Reduced ferredoxin <=> 1-Hydroxy-2-methyl-2-butenyl 4-diphosphate + H2O + 2 Oxidized ferredoxin (R08689, EC 1.17.7.1). Catalysed by (E)-4-hydroxy-3-methylbut-2-enyl-diphosphate synthase: ispG (L21SP5_01689). Alternatively: 1-Hydroxy-2-methyl-2-butenyl 4-diphosphate + H2O + Oxidized flavodoxin <=> 2-C-Methyl-D-erythritol 2,4-cyclodiphosphate + Reduced flavodoxin (R10859, EC 1.17.7.3). Catalysed by (E)-4-hydroxy-3-methylbut-2-enyl-diphosphate synthase: ispG.
Step 7: 1-Hydroxy-2-methyl-2-butenyl 4-diphosphate => Isopentenyl diphosphate. 1-Hydroxy-2-methyl-2-butenyl 4-diphosphate + 2 Reduced ferredoxin + 2 H+ <=> Isopentenyl diphosphate + 2 Oxidized ferredoxin + H2O (R05884, EC 1.17.7.4). Catalysed by 4-hydroxy-3-methylbut-2-en-1-yl diphosphate reductase: ispH (L21SP5_01691).
Step 8: Isopentenyl diphosphate <=> Dimethylallyl diphosphate (R01123, EC 5.3.3.2). Catalysed by isopentenyl-diphosphate Delta-isomerase: idi (L21SP5_03428).

## C10-C20 isoprenoid biosynthesis, bacteria (module M00364, complete in this genome)
Step 1: Dimethylallyl diphosphate + Isopentenyl diphosphate => Geranyl diphosphate. Dimethylallyl diphosphate + Isopentenyl diphosphate <=> Diphosphate + Geranyl diphosphate (R01658, EC 2.5.1.1). Catalysed by geranylgeranyl diphosphate synthase, type II: L21SP5_02008.
Step 2: Geranyl diphosphate + Isopentenyl diphosphate => trans,trans-Farnesyl diphosphate. Geranyl diphosphate + Isopentenyl diphosphate <=> Diphosphate + trans,trans-Farnesyl diphosphate (R02003, EC 2.5.1.10). Catalysed by geranylgeranyl diphosphate synthase, type II: L21SP5_02008.
Step 3: trans,trans-Farnesyl diphosphate + Isopentenyl diphosphate => Geranylgeranyl diphosphate. trans,trans-Farnesyl diphosphate + Isopentenyl diphosphate <=> Diphosphate + Geranylgeranyl diphosphate (R02061, EC 2.5.1.29). Catalysed by geranylgeranyl diphosphate synthase, type II: L21SP5_02008.

## C5 isoprenoid biosynthesis, mevalonate pathway (module M00095, partly present)
Step 1: Acetyl-CoA <=> Acetoacetyl-CoA. 2 Acetyl-CoA <=> CoA + Acetoacetyl-CoA (R00238, EC 2.3.1.9). Catalysed by acetyl-CoA C-acetyltransferase: pcaF (L21SP5_02611), thlA (L21SP5_03417).
Step 2: Acetoacetyl-CoA + Acetyl-CoA => (S)-3-Hydroxy-3-methylglutaryl-CoA. Reaction R01978. No gene is listed for this step.
Step 3: (S)-3-Hydroxy-3-methylglutaryl-CoA => (R)-Mevalonate. Reaction R02082. No gene is listed for this step.
Step 4: (R)-Mevalonate => (R)-5-Phosphomevalonate. ATP + (R)-Mevalonate <=> ADP + (R)-5-Phosphomevalonate (R02245, EC 2.7.1.36). Catalysed by mevalonate kinase: L21SP5_00847.
Step 5: (R)-5-Phosphomevalonate => (R)-5-Diphosphomevalonate. Reaction R03245. No gene is listed for this step.
Step 6: (R)-5-Diphosphomevalonate => Isopentenyl diphosphate. ATP + (R)-5-Diphosphomevalonate <=> ADP + Orthophosphate + Isopentenyl diphosphate + CO2 (R01121, EC 4.1.1.33). Catalysed by diphosphomevalonate decarboxylase: L21SP5_00848.
Step 7: Isopentenyl diphosphate <=> Dimethylallyl diphosphate. Reaction R01123 (idi), as in step 8 of module M00096.

## Further reactions
- (S)-3-Hydroxy-3-methylglutaryl-CoA <=> (R)-Mevalonate. (R)-Mevalonate + CoA + 2 NAD+ <=> (S)-3-Hydroxy-3-methylglutaryl-CoA + 2 NADH + 2 H+ (R02081, EC 1.1.1.88). Catalysed by hydroxymethylglutaryl-CoA reductase: mvaA (L21SP5_00850).
- trans-Anhydromevalonate 5-phosphate => Isopentenyl phosphate. trans-Anhydromevalonate 5-phosphate <=> Isopentenyl phosphate + CO2 (R12895, EC 4.1.1.126). Catalysed by flavin prenyltransferase: L21SP5_02293.
- 1-Hydroxy-2-methyl-2-butenyl 4-diphosphate => Dimethylallyl diphosphate. Dimethylallyl diphosphate + 2 Oxidized ferredoxin + H2O <=> 1-Hydroxy-2-methyl-2-butenyl 4-diphosphate + 2 Reduced ferredoxin + 2 H+ (R08210, EC 1.17.7.4). Catalysed by 4-hydroxy-3-methylbut-2-en-1-yl diphosphate reductase: ispH.
- trans,trans-Farnesyl diphosphate => di-trans,poly-cis-Undecaprenyl diphosphate. trans,trans-Farnesyl diphosphate + 8 Isopentenyl diphosphate <=> di-trans,poly-cis-Undecaprenyl diphosphate + 8 Diphosphate (R06447, EC 2.5.1.31). Catalysed by undecaprenyl diphosphate synthase: uppS (L21SP5_02950).
- trans,trans-Farnesyl diphosphate => all-trans-Octaprenyl diphosphate. trans,trans-Farnesyl diphosphate + 5 Isopentenyl diphosphate <=> all-trans-Octaprenyl diphosphate + 5 Diphosphate (R09248, EC 2.5.1.90). Catalysed by octaprenyl-diphosphate synthase: sdsA (L21SP5_02055).
- S-Farnesyl protein => Protein C-terminal S-farnesyl-L-cysteine. S-Farnesyl protein + H2O <=> Protein C-terminal S-farnesyl-L-cysteine + Peptide (R09845, EC 3.4.24.84). Catalysed by STE24 endopeptidase: htpX (L21SP5_00006).

## Modules complete in this genome
- C10-C20 isoprenoid biosynthesis, bacteria (M00364)
- C5 isoprenoid biosynthesis, non-mevalonate pathway (M00096)
